Organism: Lotus japonicus
Source: MapMan bin assignment (PLAZA 5.0)

Genes assigned to this bin (1):
- Lj5g0008999

MapMan bin: Nutrient uptake > metal homeostasis > iron > iron storage > iron transporter (PIC)
Identifier: 25.4.2.4.2
Parent bin: Nutrient uptake > metal homeostasis > iron > iron storage
